Organism: Arabidopsis halleri
Source: PlantRegMap
Method: promoter scan with the factor's binding motif, no further support

Genes with the motif in their promoter (214):
Araha.0018s0015, Araha.0091s0009, Araha.0152s0003, Araha.0298s0003, Araha.0656s0006, Araha.0802s0001, Araha.0863s0012, Araha.10135s0003, Araha.10220s0006, Araha.10499s0007, Araha.10535s0001, Araha.10564s0003, Araha.10616s0004, Araha.10976s0004, Araha.11074s0001, Araha.1118s0003, Araha.11242s0006, Araha.11242s0014, Araha.11348s0005, Araha.1158s0001, Araha.11635s0001, Araha.11752s0001, Araha.11825s0003, Araha.11825s0004, Araha.12227s0004,
Araha.12289s0003, Araha.12291s0001, Araha.12605s0012, Araha.12648s0006, Araha.12661s0002, Araha.12666s0013, Araha.1272s0007, Araha.1298s0003, Araha.13094s0002, Araha.13138s0001, Araha.13387s0004, Araha.13428s0008, Araha.13481s0002, Araha.13516s0013, Araha.13610s0002, Araha.13651s0010, Araha.13672s0010, Araha.13755s0006, Araha.13920s0002, Araha.14019s0001, Araha.14084s0005, Araha.1412s0005, Araha.14184s0001, Araha.1433s0001, Araha.1433s0013,
Araha.15335s0005, Araha.15695s0016, Araha.1578s0019, Araha.16488s0011, Araha.1657s0004, Araha.16723s0002, Araha.16804s0017, Araha.17749s0001, Araha.1822s0003, Araha.18319s0006, Araha.18444s0001, Araha.18459s0020, Araha.1857s0001, Araha.1871s0001, Araha.18948s0004, Araha.19066s0004, Araha.19901s0001, Araha.19953s0002, Araha.20402s0001, Araha.2050s0009, Araha.20560s0006, Araha.20565s0005, Araha.21192s0001, Araha.21305s0003, Araha.21478s0001,
Araha.22000s0002, Araha.2214s0006, Araha.2214s0019, Araha.22283s0002, Araha.22300s0002, Araha.2309s0002, Araha.23164s0006, Araha.24127s0011, Araha.24237s0007, Araha.24359s0002, Araha.2449s0010, Araha.24506s0004, Araha.2458s0002, Araha.24635s0011, Araha.24867s0016, Araha.24867s0018, Araha.2499s0008, Araha.2504s0013, Araha.2506s0013, Araha.2506s0014, Araha.25099s0003, Araha.25108s0002, Araha.25299s0019, Araha.25322s0001, Araha.2561s0010,
Araha.26221s0003, Araha.2716s0010, Araha.27482s0002, Araha.27788s0004, Araha.2813s0002, Araha.28276s0004, Araha.28820s0003, Araha.28820s0004, Araha.29289s0005, Araha.29465s0001, Araha.29780s0001, Araha.30207s0001, Araha.30213s0004, Araha.30893s0003, Araha.3147s0006, Araha.3147s0007, Araha.31503s0002, Araha.31673s0007, Araha.3182s0003, Araha.3199s0016, Araha.3205s0003, Araha.32612s0003, Araha.32749s0001, Araha.3282s0004, Araha.3284s0024,
Araha.33520s0003, Araha.3365s0005, Araha.3367s0002, Araha.33992s0003, Araha.3403s0012, Araha.3468s0005, Araha.35580s0012, Araha.37983s0002, Araha.39155s0002, Araha.39348s0002, Araha.39593s0001, Araha.39620s0008, Araha.4010s0002, Araha.40568s0003, Araha.4092s0002, Araha.4168s0020, Araha.4309s0003, Araha.43530s0002, Araha.4378s0012, Araha.44817s0002, Araha.45005s0001, Araha.45245s0001, Araha.4531s0020, Araha.4531s0022, Araha.46353s0001,
Araha.4647s0005, Araha.4647s0006, Araha.47725s0001, Araha.4822s0001, Araha.48675s0002, Araha.4881s0006, Araha.4883s0001, Araha.4885s0004, Araha.4954s0012, Araha.4956s0003, Araha.4965s0008, Araha.4972s0001, Araha.4996s0016, Araha.5004s0009, Araha.5092s0009, Araha.5140s0003, Araha.51737s0002, Araha.5323s0002, Araha.5385s0004, Araha.5387s0005, Araha.54171s0001, Araha.5497s0006, Araha.5597s0002, Araha.5635s0016, Araha.5675s0006,
Araha.5749s0002, Araha.60447s0001, Araha.6052s0016, Araha.6059s0004, Araha.6161s0011, Araha.6353s0007, Araha.6662s0004, Araha.6761s0003, Araha.6859s0004, Araha.6872s0005, Araha.7024s0010, Araha.7188s0003, Araha.7254s0016, Araha.7395s0006, Araha.7447s0001, Araha.7513s0009, Araha.7575s0007, Araha.7575s0010, Araha.7784s0004, Araha.7837s0004, Araha.7904s0016, Araha.7942s0006, Araha.8092s0019, Araha.8175s0018, Araha.8378s0003,
Araha.8452s0001, Araha.8625s0004, Araha.8952s0001, Araha.9006s0003, Araha.9126s0007, Araha.9128s0002, Araha.9271s0006, Araha.9536s0004, Araha.9553s0002, Araha.9570s0015, Araha.9581s0004, Araha.9773s0004, Araha.9776s0007, Araha.9974s0001

Regulon: Araha.13949s0002 targets
